UDP-N-acetyl-alpha-D-glucosamine biosynthesis in Candidatus Liberibacter solanacearum

Class: Nucleotide-sugar biosynthesis. Proteins placed by automatic annotation (unreviewed entries).

Sub-pathway: UDP-N-acetyl-alpha-D-glucosamine from N-acetyl-alpha-D-glucosamine 1-phosphate
Step 1 of 1: UDP-N-acetylglucosamine diphosphorylase (EC 2.7.7.23); glucosamine-1-phosphate N-acetyltransferase (EC 2.3.1.157). Genes: glmU (DJ66_0082, A0A094Z0S0)
  N-acetyl-alpha-D-glucosamine 1-phosphate + UTP + H(+) = UDP-N-acetyl-alpha-D-glucosamine + diphosphate [RHEA:13509]
  alpha-D-glucosamine 1-phosphate + acetyl-CoA = N-acetyl-alpha-D-glucosamine 1-phosphate + CoA + H(+) [RHEA:13725]
